One subsystem of AGORA2 Prevotella brevis ATCC 19188, a genome-scale metabolic model of Prevotella brevis ATCC 19188, version 2.01: 49 reactions and 32 genes.
Reactions are grouped by the subsystem they have in other AGORA2 strains.

- 2,3-cyclic UMP(1-) + H2O → 3-UMP(2-) + H+ in the cytoplasm. 2,3-Cyclic UMP 3-nucleotidohydrolase (EC 3.1.4.16), encoded by g.242253.CDS.1375 or g.242253.CDS.54.
- 2,3-Cyclic CMP + H2O → 3-cmp + H+ in the cytoplasm. 2,3-Cyclic CMP 3-nucleotidohydrolase (EC 3.1.4.16), encoded by g.242253.CDS.1375 or g.242253.CDS.54.
- 2,3-Cyclic AMP + H2O → 3-AMP(2-) + H+ in the cytoplasm. 2,3-Cyclic AMP 3-nucleotidohydrolase (EC 3.1.4.16), encoded by g.242253.CDS.54 or g.242253.CDS.1375.
- 2,3-Cyclic GMP + H2O → 3-GMP + H+ in the cytoplasm. 2,3-Cyclic GMP 3-nucleotidohydrolase (EC 3.1.4.16), encoded by g.242253.CDS.54 or g.242253.CDS.1375.
- ATP + Deoxycytidine ⇌ ADP + dCMP + H+ in the cytoplasm. deoxycytidine kinase (EC 2.7.1.74), no gene assigned.
- ATP + dCMP ⇌ ADP + dCDP in the cytoplasm. Cytidylate Kinase (dCMP) (EC 2.7.4.13, 2.7.4.14, 2.7.4.25), encoded by g.242253.CDS.485 or g.242253.CDS.395 or g.242253.CDS.16 or g.242253.CDS.669.
- AMP + ATP ⇌ 2 ADP in the cytoplasm. Adenylate Kinase (EC 2.7.4.3), encoded by g.242253.CDS.1263 or g.242253.CDS.848.
- L-aspartate + GTP + IMP → N6-(1,2-Dicarboxyethyl)-AMP + GDP + 2 H+ + phosphate in the cytoplasm. Adenylosuccinate Synthase (EC 6.3.4.4), encoded by g.242253.CDS.161.
- H2O + adenosine 3,5-bismonophosphate(4-) → AMP + phosphate in the cytoplasm. 3, 5-Bisphosphate Nucleotidase (EC 3.1.3.7, 3.1.3.97), no gene assigned.
- ATP + Cytidine → ADP + CMP + H+ in the cytoplasm. ATPcytidine 5-Phosphotransferase (EC 2.7.1.213, 2.7.1.48), encoded by g.242253.CDS.2623 or g.242253.CDS.2617 or g.242253.CDS.508.
- Cytidine + GTP → CMP + GDP + H+ in the cytoplasm. cytidine kinase (GTP) (EC 2.7.1.213, 2.7.1.48), encoded by g.242253.CDS.508 or g.242253.CDS.2617 or g.242253.CDS.2623.
- Cytidine + ITP(3-) → CMP + H+ + IDP(3-) in the cytoplasm. ITPcytidine 5-phosphotransferase (EC 2.7.4.14), encoded by g.242253.CDS.395 or g.242253.CDS.669 or g.242253.CDS.16 or g.242253.CDS.485.
- ATP + CMP ⇌ ADP + CDP in the cytoplasm. Cytidylate Kinase (CMP) (EC 2.7.4.14, 2.7.4.25), encoded by g.242253.CDS.395 or g.242253.CDS.669 or g.242253.CDS.16 or g.242253.CDS.485.
- ATP + Deoxyuridine → ADP + dUMP + H+ in the cytoplasm. Deoxyuridine Kinase (ATP:Deoxyuridine) (EC 2.7.1.145, 2.7.1.21), encoded by g.242253.CDS.1841.
- dUMP + 5,10-Methylenetetrahydrofolate → 7,8-Dihydrofolate + dTMP in the cytoplasm. Thymidylate Synthase (EC 2.1.1.45), encoded by g.242253.CDS.156.
- ATP + dTMP → ADP + dTDP in the cytoplasm. DTMP Kinase (EC 2.7.4.12, 2.7.4.13, 2.7.4.9), no gene assigned.
- ATP + dTDP ⇌ ADP + dTTP in the cytoplasm. Nucleoside-Diphosphate Kinase (ATP:dTDP) (EC 2.7.4.6), no gene assigned.
- ATP + dUMP ⇌ ADP + dUDP in the cytoplasm. ATP:dUMP Phosphotransferase (EC 3.2.1.18), encoded by g.242253.CDS.913.
- Deoxyuridine + phosphate ⇌ 2-Deoxy-D-ribose 1-phosphate + uracil in the cytoplasm. Deoxyuridine Phosphorylase (EC 2.4.2.1, 2.4.2.2, 2.4.2.3, 2.4.2.4), encoded by g.242253.CDS.1931 or g.242253.CDS.1964.
- H2O + IMP + NAD+ → H+ + NADH + Xanthosine 5-phosphate in the cytoplasm. IMP Dehydrogenase (EC 1.1.1.205), encoded by g.242253.CDS.1228.
- ATP + L-glutamine + H2O + Xanthosine 5-phosphate → AMP + L-glutamate + GMP + 2 H+ + Diphosphate in the cytoplasm. GMP Synthase (EC 6.3.5.2), encoded by g.242253.CDS.1991.
- ATP + GMP ⇌ ADP + GDP in the cytoplasm. Guanylate Kinase (GMP:ATP) (EC 2.7.4.8), encoded by g.242253.CDS.913 or g.242253.CDS.913.
- dATP + GMP ⇌ dADP + GDP in the cytoplasm. guanylate kinase (GMPdATP) (EC 2.7.4.8), encoded by g.242253.CDS.913.
- ATP + dAMP(2-) ⇌ ADP + dADP in the cytoplasm. ATP:AMP Phosphotransferase Ec:2.7.4.11, encoded by g.242253.CDS.1263 or g.242253.CDS.848.
- GMP + H2O → Guanosine + phosphate in the cytoplasm. 5-Nucleotidase (GMP) (EC 3.1.3.5), encoded by g.242253.CDS.2246 or g.242253.CDS.54.
- Guanosine + H2O + H+ ⇌ Ammonium + xanthosine in the cytoplasm. Guanosine Aminohydrolase (EC 3.5.4.15), encoded by g.242253.CDS.1549.
- phosphate + xanthosine ⇌ alpha-D-Ribose 1-phosphate + Xanthine in the cytoplasm. Purine-Nucleoside Phosphorylase (Xanthosine) (EC 2.4.2.-, 2.4.2.1), encoded by g.242253.CDS.1964 or g.242253.CDS.1931.
- Adenosine + phosphate ⇌ Adenine + alpha-D-Ribose 1-phosphate in the cytoplasm. Purine-Nucleoside Phosphorylase (Adenosine) (EC 2.4.2.1), encoded by g.242253.CDS.1931 or g.242253.CDS.1964.
- H2O + Xanthosine 5-phosphate → phosphate + xanthosine in the cytoplasm. 5-Nucleotidase (XMP) (EC 3.1.3.5), encoded by g.242253.CDS.2246 or g.242253.CDS.54.
- ATP + GDP ⇌ ADP + GTP in the cytoplasm. Nucleoside-Diphosphate Kinase (ATP:GDP) (EC 2.7.4.6), no gene assigned.
- ATP + UDP ⇌ ADP + UTP in the cytoplasm. Nucleoside-Diphosphate Kinase (ATP:UDP) (EC 2.7.4.6), no gene assigned.
- ATP + Ammonium + UTP → ADP + CTP + 2 H+ + phosphate in the cytoplasm. CTP Synthase (NH3) (EC 6.3.4.2), encoded by g.242253.CDS.369 or g.242253.CDS.2630.
- CTP + Reduced thioredoxin → dCTP + H2O + Oxidized thioredoxin in the cytoplasm. ribonucleoside-triphosphate reductase (CTP) (EC 1.17.4.2), encoded by g.242253.CDS.736 or g.242253.CDS.633.
- Cytidine + UTP → CMP + H+ + UDP in the cytoplasm. UTPcytidine 5-phosphotransferase (EC 2.7.1.48), encoded by g.242253.CDS.2617 or g.242253.CDS.2623 or g.242253.CDS.508.
- Reduced thioredoxin + UTP → dUTP + H2O + Oxidized thioredoxin in the cytoplasm. ribonucleoside-triphosphate reductase (UTP) (EC 1.17.4.2), encoded by g.242253.CDS.633 or g.242253.CDS.736.
- AMP + H2O → Adenosine + phosphate in the cytoplasm. 5-Nucleotidase (AMP) (EC 3.1.3.5), encoded by g.242253.CDS.54 or g.242253.CDS.2246.
- Adenosine + ATP → ADP + AMP + H+ in the cytoplasm. Adenosine Kinase (EC 2.7.1.20, 2.7.1.74), encoded by g.242253.CDS.2412.
- H2O + Guanosine 3,5-bis(diphosphate) → GDP + Diphosphate in the cytoplasm. guanosine-3,5-bis(diphosphate) 3-diphosphatase (EC 3.1.7.2), encoded by g.242253.CDS.556 or g.242253.CDS.661.
- ATP + Reduced thioredoxin → dATP + H2O + Oxidized thioredoxin in the cytoplasm. ribonucleoside-triphosphate reductase (ATP) (EC 1.17.4.2), encoded by g.242253.CDS.736 or g.242253.CDS.633.
- GTP + Reduced thioredoxin → dGTP + H2O + Oxidized thioredoxin in the cytoplasm. ribonucleoside-triphosphate reductase (GTP) (EC 1.17.4.2), encoded by g.242253.CDS.736 or g.242253.CDS.633.
- dGTP + H2O → Deoxyguanosine + triphosphate(5-) in the cytoplasm. Nucleoside triphosphate tripolyhydrolase (EC 3.1.5.1), encoded by g.242253.CDS.154 or g.242253.CDS.657.
- ATP + Deoxyguanosine → ADP + dGMP + H+ in the cytoplasm. ATP:Deoxyguanosine 5-Phosphotransferase (EC 2.7.1.113), encoded by ((g.242253.CDS.1627 or g.242253.CDS.1511) and (g.242253.CDS.1627 or g.242253.CDS.1511)) or g.242253.CDS.1511 or g.242253.CDS.1627.
- ATP + dGMP ⇌ ADP + dGDP in the cytoplasm. Deoxyguanylate Kinase (dGMP:ATP) (EC 2.7.4.12, 2.7.4.13, 2.7.4.8), encoded by g.242253.CDS.913 or g.242253.CDS.913.
- dGMP + H2O → Deoxyguanosine + phosphate in the cytoplasm. 5-Nucleotidase (dGMP) (EC 3.1.3.5, 3.1.3.89), encoded by g.242253.CDS.2246 or g.242253.CDS.54.
- AMP + triphosphate(5-) ⇌ ADP + Diphosphate in the cytoplasm. adenylate kinase (Inorganic triphosphate) (EC 2.7.4.3), encoded by g.242253.CDS.1263.
- ATP + Thymidine → ADP + dTMP + H+ in the cytoplasm. Thymidine Kinase (ATP:Thymidine) (EC 2.7.1.145, 2.7.1.21), encoded by g.242253.CDS.1841.
- ATP + UMP ⇌ ADP + UDP in the cytoplasm. UMP Kinase (EC 2.7.4.14, 2.7.4.22, 2.7.4.4), encoded by g.242253.CDS.1263 or g.242253.CDS.913.
- ATP + 2-deoxyadenosine → ADP + dAMP(2-) + H+ in the cytoplasm. Deoxyadenosine Kinase (EC 2.7.1.145, 2.7.1.74, 2.7.1.76), encoded by (g.242253.CDS.1511 or g.242253.CDS.1627) and (g.242253.CDS.1511 or g.242253.CDS.1627).
- dAMP(2-) + H2O → 2-deoxyadenosine + phosphate in the cytoplasm. 5-Nucleotidase (dAMP) (EC 3.1.3.5, 3.1.3.89), encoded by g.242253.CDS.54 or g.242253.CDS.2246.

Subsystem: Nucleotide interconversion